Clusters of the STRING functional association network
Organism: Oryza sativa Japonica Group

Mostly uncharacterized, incl. Domain in histone families 1 and 5, and Regulation of apoptotic process: A0A0P0VHM0, A0A0P0W2V4, A0A0P0WU21, A0A0P0XY05, Q0DTQ9_ORYSJ, Q33B79_ORYSJ, Q5N762_ORYSJ, Q5Z9H2_ORYSJ, Q8L465_ORYSJ, Q8L535_ORYSJ, Q8L544_ORYSJ, Q9AV02_ORYSJ
Mixed, incl. Regulation of apoptotic process, and GDP-fucose protein O-fucosyltransferase: A0A0P0VHM0, A0A0P0WU21, Q5N762_ORYSJ, Q5Z9H2_ORYSJ, Q8L465_ORYSJ, Q8L535_ORYSJ
Mixed, incl. Ethylene-responsive protein kinase Le-CTR1, and Hsp90 protein binding: A0A0P0XIT7, B7FA58_ORYSJ, ABCG49, OJ1212_D02.33, Q7XD86_ORYSJ, P2C42_ORYSJ
Calmodulin-binding domain, plant, and GOLD domain superfamily: B9FL32_ORYSJ, Q0DJA7_ORYSJ, Q10Q34_ORYSJ, Q2QMK7_ORYSJ, Q2QN57_ORYSJ
Mixed, incl. Tetrapeptide transporter, OPT1/isp4, and Xylem development: A0A0N7KSZ2, A0A0P0WA72, A0A0P0Y2K3, A0A0P0Y2K4, B7EIF2_ORYSJ, Q0J0H5_ORYSJ, Q0JBE9_ORYSJ, Q2QQZ6_ORYSJ, Q2R3N4_ORYSJ, Q337L5_ORYSJ, Q5JK15_ORYSJ, Q6H666_ORYSJ, Q6Z0P5_ORYSJ, Q6Z8U6_ORYSJ, Q7XTL1_ORYSJ, Q8H624_ORYSJ
Xylem development, and NAC domain: A0A0P0Y2K3, A0A0P0Y2K4, Q0JBE9_ORYSJ, Q2QQZ6_ORYSJ, Q2R3N4_ORYSJ, Q6H666_ORYSJ, Q8H624_ORYSJ
Tetrapeptide transporter, OPT1/isp4, and NRT1/PTR family: A0A0P0WA72, B7EIF2_ORYSJ, Q337L5_ORYSJ, Q6Z8U6_ORYSJ, Q7XTL1_ORYSJ
Mixed, incl. Tapetum determinant 1, and ACT domain-containing protein ACR1-12: A0A0N7KJJ9, A0A0P0V8V1, A0A0P0VED6, A0A0P0X050, A0A0P0XHW8, A0A0P0Y3D1, A0A0P0Y684, A0A0P0Y7M7, A0A0P0Y9Z7, B7EHP2_ORYSJ, B9FIF8_ORYSJ, B9FTC7_ORYSJ, Q0JAI3_ORYSJ, Q10MH1_ORYSJ, OsACR9, Q2QRD4_ORYSJ, Q2QRD6_ORYSJ, Q2QXF1_ORYSJ, ILI2, Q2R3F8_ORYSJ, Q2R4C7_ORYSJ, ILI7, Q5JKM1_ORYSJ, Q5QM87_ORYSJ, Q69MT8_ORYSJ, Q69VD1_ORYSJ, Q6EPY8_ORYSJ, Q6I5Y4_ORYSJ, Q6Z756_ORYSJ, Q6ZJ53_ORYSJ, Q7X7T9_ORYSJ, Q8LN75_ORYSJ, Q8RUR8_ORYSJ
Mixed, incl. Tapetum determinant 1, and SOUL heme-binding protein: A0A0N7KJJ9, A0A0P0V8V1, A0A0P0X050, A0A0P0Y3D1, A0A0P0Y9Z7, B7EHP2_ORYSJ, Q10MH1_ORYSJ, Q2QRD4_ORYSJ, Q2QRD6_ORYSJ, ILI2, Q2R3F8_ORYSJ, Q2R4C7_ORYSJ, ILI7, Q5JKM1_ORYSJ, Q5QM87_ORYSJ, Q69VD1_ORYSJ, Q6EPY8_ORYSJ, Q6I5Y4_ORYSJ, Q8LN75_ORYSJ
Mixed, incl. SOUL heme-binding protein, and Uncharacterized conserved protein (DUF2358): A0A0N7KJJ9, A0A0P0V8V1, B7EHP2_ORYSJ, Q10MH1_ORYSJ, ILI2, ILI7, Q5QM87_ORYSJ, Q69VD1_ORYSJ, Q6EPY8_ORYSJ, Q6I5Y4_ORYSJ, Q8LN75_ORYSJ
SOUL heme-binding protein, and Uncharacterized conserved protein (DUF2358): A0A0N7KJJ9, Q10MH1_ORYSJ, Q5QM87_ORYSJ, Q69VD1_ORYSJ, Q6EPY8_ORYSJ
S-receptor-like serine/threonine-protein kinase, and Transmembrane amino acid transporter protein: A0A0P0W7B0, A0A0P0W7I9, LECRK2, LECRK1, Q7XUM4_ORYSJ
Tapetum determinant 1, and Cytochrome b6f complex assembly: A0A0P0X050, A0A0P0Y9Z7, Q2R3F8_ORYSJ, Q2R4C7_ORYSJ, Q5JKM1_ORYSJ
Mixed, incl. ACT domain-containing protein ACR1-12, and BAP29/BAP31, transmembrane domain: A0A0P0VED6, A0A0P0XHW8, A0A0P0Y684, A0A0P0Y7M7, B9FIF8_ORYSJ, B9FTC7_ORYSJ, Q0JAI3_ORYSJ, OsACR9, Q2QXF1_ORYSJ, Q69MT8_ORYSJ, Q6Z756_ORYSJ, Q6ZJ53_ORYSJ, Q7X7T9_ORYSJ, Q8RUR8_ORYSJ
Mixed, incl. ACT domain-containing protein ACR1-12: A0A0P0XHW8, A0A0P0Y684, A0A0P0Y7M7, B9FTC7_ORYSJ, Q6ZJ53_ORYSJ
Mixed, incl. BAP29/BAP31, transmembrane domain, and Late embryogenesis abundant protein At5g17165-like: A0A0P0VED6, Q0JAI3_ORYSJ, Q2QXF1_ORYSJ, Q6Z756_ORYSJ, Q7X7T9_ORYSJ
Uncharacterized: A0A0P0UZD1, A0A0P0V018, Q6ATK5_ORYSJ, Q75II1_ORYSJ, Q7XQM5_ORYSJ
Mixed, incl. BKI1/Probable membrane-associated kinase regulator 1/3/4, and Membrane-associated kinase regulator 6: A0A0P0V0Q5, A0A0P0V7Y2, A0A0P0WF05, A0A0P0WHQ0, A0A0P0X3L0, A0A0P0XQ22, A0A0P0XR04, OJ1046_F10.111, Q10N64_ORYSJ, Q10SF2_ORYSJ, Q336X5_ORYSJ, Q5QMH6_ORYSJ, Q653X9_ORYSJ, Q6AU54_ORYSJ, Q6I548_ORYSJ, Q6I5V8_ORYSJ, Q6L4Z5_ORYSJ, Q75KI0_ORYSJ, Q8H487_ORYSJ, OJ1046_F10.104, GH3.1
Mixed, incl. BKI1/Probable membrane-associated kinase regulator 1/3/4, and Membrane-associated kinase regulator 6: A0A0P0V0Q5, A0A0P0V7Y2, A0A0P0WF05, A0A0P0WHQ0, Q10N64_ORYSJ, Q10SF2_ORYSJ, Q336X5_ORYSJ, Q5QMH6_ORYSJ, Q653X9_ORYSJ, Q6AU54_ORYSJ, Q6I548_ORYSJ, Q6I5V8_ORYSJ, Q6L4Z5_ORYSJ, Q75KI0_ORYSJ, Q8H487_ORYSJ, GH3.1
BKI1/Probable membrane-associated kinase regulator 1/3/4, and Membrane-associated kinase regulator 6: A0A0P0V0Q5, A0A0P0V7Y2, A0A0P0WF05, Q10N64_ORYSJ, Q10SF2_ORYSJ, Q336X5_ORYSJ, Q5QMH6_ORYSJ, Q653X9_ORYSJ, Q6L4Z5_ORYSJ, Q75KI0_ORYSJ
BKI1/Probable membrane-associated kinase regulator 1/3/4, and Membrane-associated kinase regulator 6: A0A0P0V0Q5, Q10N64_ORYSJ, Q10SF2_ORYSJ, Q5QMH6_ORYSJ, Q75KI0_ORYSJ
Mixed, incl. Membrane-associated kinase regulator 2/5, and Protein Networked (NET), actin-binding (NAB) domain: Q6AU54_ORYSJ, Q6I548_ORYSJ, Q6I5V8_ORYSJ, Q8H487_ORYSJ, GH3.1
Mixed, incl. B3 DNA binding domain, and Auxin response factor: A0A0P0X3L0, A0A0P0XQ22, A0A0P0XR04, OJ1046_F10.111, OJ1046_F10.104
Mixed, incl. PAN-like domain, and MCAfunc domain: A0A0P0WF77, A0A0P0X0E5, A0A0P0Y6V4, A0A0P0Y806, Q656X4_ORYSJ, Q8H821_ORYSJ
Auxin canalisation, and CCG-binding protein 1: A0A0N7KUB7, A0A0P0XAU2, Q75GL1_ORYSJ, Q75HV7_ORYSJ, Q7Y0B8_ORYSJ
Translation elongation factor activity: A0A0P0VZB1, A0A0P0XHL8, Q7F8V1_ORYSJ, Q7F8V2_ORYSJ, Q7XBU9_ORYSJ
Armadillo/beta-catenin-like repeat, and Armadillo/beta-catenin-like repeats: A3CC72_ORYSJ, Q10P70_ORYSJ, Q69JY9_ORYSJ, Q6K5Q2_ORYSJ, Q6YT02_ORYSJ
At5g01610-like superfamily: A0A0P0XM38, A0A0P0Y9W4, A3CDU4_ORYSJ, Q2R1S6_ORYSJ, Q5N7W9_ORYSJ, Q9LE07_ORYSJ
VWA-Hint protein, Vwaint domain, and Von Willebrand factor, type A: A0A0P0VNH3, A0A0P0XMQ1, A0A0P0Y4T9, A0A0P0Y4V4, Q0DR99_ORYSJ, Q7XM95_ORYSJ
Mixed, incl. Inactivation of APC/C via direct inhibition of the APC/C complex, and Ubiquitin ligase activator activity: A0A0N7KKZ6, A0A0N7KMF5, A0A0N7KSD3, A0A0P0VJ73, A0A0P0VLX4, A0A0P0VQD8, A0A0P0VV58, A0A0P0VWJ5, A0A0P0VX46, A0A0P0W1F9, A0A0P0W245, A0A0P0W9M8, A0A0P0WA03, A0A0P0WR75, A0A0P0WZL6, A0A0P0WZY5, A0A0P0X591, A0A0P0Y9Z4, A0A0P0YA22, B9FXF7_ORYSJ, B9G290_ORYSJ, B9GEE1_ORYSJ, CYCB2-2, Q0DG76_ORYSJ, Q0DIX4_ORYSJ, Q0DSK3_ORYSJ, Q0DYD6_ORYSJ, Q0JAG7_ORYSJ, Q0JAG9_ORYSJ, Q0JC85_ORYSJ, Q0JC96_ORYSJ, Q0JCR2_ORYSJ, Q0JIF1_ORYSJ, Q10CJ9_ORYSJ, Q10SH0_ORYSJ, Q2QLM7_ORYSJ, Q2QML3_ORYSJ, Q2QYB8_ORYSJ, Q337N3_ORYSJ, Q5JM92_ORYSJ, Q5N9G9_ORYSJ, Q5SNE4_ORYSJ, Q5VQZ7_ORYSJ, CDKF-1, Q65XE1_ORYSJ, Q688U0_ORYSJ, Q6H6H0_ORYSJ, ARF6, Q6K268_ORYSJ, Q6K5P5_ORYSJ, Q6Z8D3_ORYSJ, Q6ZBS0_ORYSJ, Q75HB5_ORYSJ, Q7F8R8_ORYSJ, Q7XHY6_ORYSJ, Q7XRU5_ORYSJ, Q7XRU6_ORYSJ, Q84Z17_ORYSJ, Q8H306_ORYSJ, Q9LIY1_ORYSJ
Mixed, incl. Inactivation of APC/C via direct inhibition of the APC/C complex, and Ubiquitin ligase activator activity: A0A0N7KKZ6, A0A0N7KMF5, A0A0N7KSD3, A0A0P0VLX4, A0A0P0VQD8, A0A0P0VV58, A0A0P0W1F9, A0A0P0W245, A0A0P0W9M8, A0A0P0WA03, A0A0P0WR75, A0A0P0WZL6, A0A0P0WZY5, A0A0P0Y9Z4, A0A0P0YA22, B9FXF7_ORYSJ, B9G290_ORYSJ, B9GEE1_ORYSJ, CYCB2-2, Q0DG76_ORYSJ, Q0DIX4_ORYSJ, Q0DSK3_ORYSJ, Q0DYD6_ORYSJ, Q0JAG7_ORYSJ, Q0JAG9_ORYSJ, Q0JC85_ORYSJ, Q0JC96_ORYSJ, Q0JCR2_ORYSJ, Q10CJ9_ORYSJ, Q10SH0_ORYSJ, Q2QLM7_ORYSJ, Q2QML3_ORYSJ, Q2QYB8_ORYSJ, Q337N3_ORYSJ, Q5JM92_ORYSJ, Q5N9G9_ORYSJ, Q5SNE4_ORYSJ, Q5VQZ7_ORYSJ, CDKF-1, Q65XE1_ORYSJ, Q688U0_ORYSJ, Q6H6H0_ORYSJ, ARF6, Q6K5P5_ORYSJ, Q6Z8D3_ORYSJ, Q6ZBS0_ORYSJ, Q75HB5_ORYSJ, Q7F8R8_ORYSJ, Q7XHY6_ORYSJ, Q7XRU5_ORYSJ, Q7XRU6_ORYSJ, Q84Z17_ORYSJ, Q8H306_ORYSJ, Q9LIY1_ORYSJ
Inactivation of APC/C via direct inhibition of the APC/C complex, and Ubiquitin ligase activator activity: A0A0N7KKZ6, A0A0N7KMF5, A0A0N7KSD3, A0A0P0VLX4, A0A0P0VQD8, A0A0P0VV58, A0A0P0W1F9, A0A0P0W245, A0A0P0WA03, A0A0P0WR75, A0A0P0WZL6, A0A0P0WZY5, A0A0P0Y9Z4, A0A0P0YA22, B9FXF7_ORYSJ, B9G290_ORYSJ, B9GEE1_ORYSJ, CYCB2-2, Q0DIX4_ORYSJ, Q0DSK3_ORYSJ, Q0DYD6_ORYSJ, Q0JAG7_ORYSJ, Q0JAG9_ORYSJ, Q0JC85_ORYSJ, Q0JC96_ORYSJ, Q0JCR2_ORYSJ, Q10CJ9_ORYSJ, Q10SH0_ORYSJ, Q2QYB8_ORYSJ, Q337N3_ORYSJ, Q5JM92_ORYSJ, Q5N9G9_ORYSJ, Q5SNE4_ORYSJ, Q5VQZ7_ORYSJ, CDKF-1, Q65XE1_ORYSJ, Q688U0_ORYSJ, Q6H6H0_ORYSJ, Q6K5P5_ORYSJ, Q6Z8D3_ORYSJ, Q6ZBS0_ORYSJ, Q75HB5_ORYSJ, Q7F8R8_ORYSJ, Q7XRU5_ORYSJ, Q7XRU6_ORYSJ, Q84Z17_ORYSJ, Q8H306_ORYSJ, Q9LIY1_ORYSJ
Inactivation of APC/C via direct inhibition of the APC/C complex, and Ubiquitin ligase activator activity: A0A0N7KMF5, A0A0N7KSD3, A0A0P0VQD8, A0A0P0VV58, A0A0P0W1F9, A0A0P0W245, A0A0P0WA03, A0A0P0WR75, A0A0P0WZL6, A0A0P0WZY5, A0A0P0YA22, B9FXF7_ORYSJ, B9G290_ORYSJ, B9GEE1_ORYSJ, Q0DIX4_ORYSJ, Q0DSK3_ORYSJ, Q0DYD6_ORYSJ, Q0JAG7_ORYSJ, Q0JAG9_ORYSJ, Q0JC85_ORYSJ, Q0JC96_ORYSJ, Q0JCR2_ORYSJ, Q10CJ9_ORYSJ, Q10SH0_ORYSJ, Q2QYB8_ORYSJ, Q337N3_ORYSJ, Q5JM92_ORYSJ, Q5N9G9_ORYSJ, Q5VQZ7_ORYSJ, Q65XE1_ORYSJ, Q688U0_ORYSJ, Q6H6H0_ORYSJ, Q6K5P5_ORYSJ, Q6Z8D3_ORYSJ, Q6ZBS0_ORYSJ, Q75HB5_ORYSJ, Q7F8R8_ORYSJ, Q7XRU5_ORYSJ, Q7XRU6_ORYSJ, Q84Z17_ORYSJ, Q8H306_ORYSJ, Q9LIY1_ORYSJ
Inactivation of APC/C via direct inhibition of the APC/C complex, and Ubiquitin ligase activator activity: A0A0N7KMF5, A0A0N7KSD3, A0A0P0VQD8, A0A0P0VV58, A0A0P0WR75, A0A0P0WZL6, A0A0P0WZY5, A0A0P0YA22, B9FXF7_ORYSJ, B9G290_ORYSJ, B9GEE1_ORYSJ, Q0DIX4_ORYSJ, Q0DSK3_ORYSJ, Q0DYD6_ORYSJ, Q0JAG7_ORYSJ, Q0JAG9_ORYSJ, Q0JC85_ORYSJ, Q0JC96_ORYSJ, Q0JCR2_ORYSJ, Q10CJ9_ORYSJ, Q10SH0_ORYSJ, Q2QYB8_ORYSJ, Q337N3_ORYSJ, Q5JM92_ORYSJ, Q5N9G9_ORYSJ, Q65XE1_ORYSJ, Q688U0_ORYSJ, Q6H6H0_ORYSJ, Q6K5P5_ORYSJ, Q6Z8D3_ORYSJ, Q6ZBS0_ORYSJ, Q75HB5_ORYSJ, Q7F8R8_ORYSJ, Q7XRU6_ORYSJ, Q84Z17_ORYSJ, Q8H306_ORYSJ, Q9LIY1_ORYSJ
Anaphase-promoting complex-dependent catabolic process, and Spindle checkpoint signaling: A0A0N7KMF5, A0A0N7KSD3, A0A0P0VQD8, A0A0P0VV58, A0A0P0WZL6, A0A0P0WZY5, A0A0P0YA22, B9FXF7_ORYSJ, B9G290_ORYSJ, B9GEE1_ORYSJ, Q0DIX4_ORYSJ, Q0DSK3_ORYSJ, Q0JAG7_ORYSJ, Q0JAG9_ORYSJ, Q0JC85_ORYSJ, Q0JC96_ORYSJ, Q10CJ9_ORYSJ, Q10SH0_ORYSJ, Q2QYB8_ORYSJ, Q337N3_ORYSJ, Q5JM92_ORYSJ, Q5N9G9_ORYSJ, Q65XE1_ORYSJ, Q688U0_ORYSJ, Q6H6H0_ORYSJ, Q6Z8D3_ORYSJ, Q6ZBS0_ORYSJ, Q75HB5_ORYSJ, Q7F8R8_ORYSJ, Q84Z17_ORYSJ, Q8H306_ORYSJ, Q9LIY1_ORYSJ
Anaphase-promoting complex-dependent catabolic process, and Spindle checkpoint signaling: A0A0N7KMF5, A0A0P0VQD8, A0A0P0VV58, A0A0P0WZL6, A0A0P0WZY5, B9FXF7_ORYSJ, B9G290_ORYSJ, B9GEE1_ORYSJ, Q0DIX4_ORYSJ, Q0DSK3_ORYSJ, Q0JAG9_ORYSJ, Q0JC85_ORYSJ, Q0JC96_ORYSJ, Q10CJ9_ORYSJ, Q10SH0_ORYSJ, Q2QYB8_ORYSJ, Q337N3_ORYSJ, Q5JM92_ORYSJ, Q5N9G9_ORYSJ, Q65XE1_ORYSJ, Q688U0_ORYSJ, Q6H6H0_ORYSJ, Q6Z8D3_ORYSJ, Q7F8R8_ORYSJ, Q84Z17_ORYSJ, Q8H306_ORYSJ, Q9LIY1_ORYSJ
Anaphase-promoting complex-dependent catabolic process, and Mad3/Bub1 homology region 1: A0A0N7KMF5, A0A0P0VQD8, A0A0P0VV58, A0A0P0WZL6, A0A0P0WZY5, B9FXF7_ORYSJ, B9GEE1_ORYSJ, Q0DIX4_ORYSJ, Q0DSK3_ORYSJ, Q0JAG9_ORYSJ, Q0JC96_ORYSJ, Q10SH0_ORYSJ, Q2QYB8_ORYSJ, Q337N3_ORYSJ, Q5JM92_ORYSJ, Q65XE1_ORYSJ, Q688U0_ORYSJ, Q6H6H0_ORYSJ, Q6Z8D3_ORYSJ, Q84Z17_ORYSJ, Q8H306_ORYSJ, Q9LIY1_ORYSJ
Anaphase-promoting complex-dependent catabolic process: A0A0N7KMF5, A0A0P0VQD8, A0A0P0VV58, A0A0P0WZL6, A0A0P0WZY5, B9GEE1_ORYSJ, Q0DIX4_ORYSJ, Q0DSK3_ORYSJ, Q0JC96_ORYSJ, Q10SH0_ORYSJ, Q5JM92_ORYSJ, Q65XE1_ORYSJ, Q688U0_ORYSJ, Q6Z8D3_ORYSJ, Q8H306_ORYSJ, Q9LIY1_ORYSJ
Anaphase-promoting complex-dependent catabolic process: A0A0N7KMF5, A0A0P0VQD8, A0A0P0VV58, A0A0P0WZL6, B9GEE1_ORYSJ, Q0DIX4_ORYSJ, Q0DSK3_ORYSJ, Q0JC96_ORYSJ, Q65XE1_ORYSJ, Q688U0_ORYSJ, Q9LIY1_ORYSJ
Protein K11-linked ubiquitination: A0A0P0VQD8, A0A0P0VV58, B9GEE1_ORYSJ, Q0DIX4_ORYSJ, Q0JC96_ORYSJ, Q688U0_ORYSJ
